A KEGG organism pathway
Organism: Humisphaera borealis (Prokaryotes > Bacteria > Planctomycetota > Humisphaera)
The steps and any description are KEGG's general ones. This genome's genes are matched to them by orthology.

Reactions:
* 4-Methylcatechol => 2-Hydroxy-5-methyl-cis,cis-muconic semialdehyde. 4-Methylcatechol + Oxygen <=> 2-Hydroxy-5-methyl-cis,cis-muconic semialdehyde (R05295, EC 1.13.11.2). Catalysed by catechol 2,3-dioxygenase: IPV69_26225.
* 2,3-Dihydroxytoluene => 2-Hydroxy-6-keto-2,4-heptadienoate. 2,3-Dihydroxytoluene + Oxygen <=> 2-Hydroxy-6-keto-2,4-heptadienoate (R04089, EC 1.13.11.2). Catalysed by catechol 2,3-dioxygenase: IPV69_26225.

This pathway is Xylene degradation - Humisphaera borealis.
KEGG pathway hbs00622
Class: Metabolism > Xenobiotics biodegradation and metabolism
